# Cysteine and methionine metabolism - Mycoplasmopsis columbinasalis
KEGG pathway mcob00270
Organism: Mycoplasmopsis columbinasalis (Prokaryotes > Bacteria > Mycoplasmatota > Mycoplasmopsis)
Genes are placed on KEGG's reference pathway by orthology. The organism may not use every step.
Class: Metabolism > Amino acid metabolism

Cysteine and methionine are sulfur-containing amino acids. Cysteine is synthesized from serine through different pathways in different organism groups. In bacteria and plants, cysteine is converted from serine (via acetylserine) by transfer of hydrogen sulfide. In animals, methionine-derived homocysteine is used as sulfur source and its condensation product with serine (cystathionine) is converted to cysteine. Cysteine is metabolized to pyruvate in multiple routes. Methionine is an essential amino acid, which animals cannot synthesize. In bacteria and plants, methionine is synthesized from aspartate. S-Adenosylmethionine (SAM), synthesized from methionine and ATP, is a methyl group donor in many important transfer reactions including DNA methylation for regulation of gene expression. SAM may also be used to regenerate methionine in the methionine salvage pathway.

## Methionine degradation (module M00035, partly present)
1) L-Methionine => S-Adenosyl-L-methionine. Orthophosphate + Diphosphate + S-Adenosyl-L-methionine <=> ATP + L-Methionine + H2O (R00177, EC 2.5.1.6). Catalysed by S-adenosylmethionine synthetase: metK (NCTC10184_00523).
2) S-Adenosyl-L-methionine => S-Adenosyl-L-homocysteine. S-Adenosyl-L-methionine + DNA cytosine <=> S-Adenosyl-L-homocysteine + 5-Methylcytosine in DNA (R04858, EC 2.1.1.37). Catalysed by DNA (cytosine-5)-methyltransferase 1: haeIIIM (NCTC10184_00175), dcm_1 (NCTC10184_00240).
3) S-Adenosyl-L-homocysteine => L-Homocysteine. Reaction R00192. No gene is listed for this step.
4) L-Serine + L-Homocysteine => L-Cystathionine. Reaction R01290. No gene is listed for this step.

## Further reactions
- Mercaptopyruvate => 3-Mercaptolactate. 3-Mercaptolactate + NAD+ <=> Mercaptopyruvate + NADH + H+ (R03104, EC 1.1.1.27). Catalysed by L-lactate dehydrogenase: ldh (NCTC10184_00080).
